Chorismate biosynthesis in Buttiauxella noackiae ATCC 51607

Class: Metabolic intermediate biosynthesis. Proteins placed by automatic annotation (unreviewed entries).

Sub-pathway: chorismate from D-erythrose 4-phosphate and phosphoenolpyruvate
Step 1 of 7: 3-deoxy-7-phosphoheptulonate synthase (EC 2.5.1.54). Genes: M979_2475 (A0A1B7HM75), M979_2164 (A0A1B7HPA4), M979_0934 (A0A1B7HXM2)
  D-erythrose 4-phosphate + phosphoenolpyruvate + H2O = 7-phospho-2-dehydro-3-deoxy-D-arabino-heptonate + phosphate [RHEA:14717]
Step 2 of 7: 3-dehydroquinate synthase (EC 4.2.3.4). Genes: aroB (M979_3179, A0A1B7HJE4)
  7-phospho-2-dehydro-3-deoxy-D-arabino-heptonate = 3-dehydroquinate + phosphate [RHEA:21968]
Step 3 of 7: 3-dehydroquinate dehydratase (EC 4.2.1.10). Genes: aroQ (M979_3082, A0A1B7HKS7)
  3-dehydroquinate = 3-dehydroshikimate + H2O [RHEA:21096]
Step 4 of 7: shikimate dehydrogenase (NADP(+)) (EC 1.1.1.25). Genes: aroE (M979_3098, A0A1B7HK23)
  shikimate + NADP(+) = 3-dehydroshikimate + NADPH + H(+) [RHEA:17737]
Step 5 of 7: shikimate kinase (EC 2.7.1.71). Genes: aroK (M979_3180, A0A1B7HJH1), aroL (M979_0065, A0A1B7I1G3)
  shikimate + ATP = 3-phosphoshikimate + ADP + H(+) [RHEA:13121]
Step 6 of 7: 3-phosphoshikimate 1-carboxyvinyltransferase (EC 2.5.1.19). Genes: aroA (M979_0612, A0A1B7HYV8)
  3-phosphoshikimate + phosphoenolpyruvate = 5-O-(1-carboxyvinyl)-3-phosphoshikimate + phosphate [RHEA:21256]
Step 7 of 7: chorismate synthase (EC 4.2.3.5). Genes: aroC (M979_2254, A0A1B7HP08)
  5-O-(1-carboxyvinyl)-3-phosphoshikimate = chorismate + phosphate [RHEA:21020]
